Organism: Chenopodium quinoa
Source: MapMan bin assignment (MapMan store resource 546)

Subunit alpha (4):
aur62017477-ra, aur62022776-ra, aur62029228-ra, aur62037798-ra

Subunit beta (6):
aur62001281-ra, aur62018567-ra, aur62020851-ra, aur62022174-ra, aur62025725-ra, aur62031879-ra

MapMan bin: Photosynthesis > photophosphorylation > chlororespiration > NADH dehydrogenase-like (NDH) complex > assembly and maintenance > Cpn60 chaperonin heterodimer
Identifier: 1.1.8.1.6.2
Parent bin: Photosynthesis > photophosphorylation > chlororespiration > NADH dehydrogenase-like (NDH) complex > assembly and maintenance
Child terms with annotated genes: Photosynthesis > photophosphorylation > chlororespiration > NADH dehydrogenase-like (NDH) complex > assembly and maintenance > Cpn60 chaperonin heterodimer > subunit alpha (4); Photosynthesis > photophosphorylation > chlororespiration > NADH dehydrogenase-like (NDH) complex > assembly and maintenance > Cpn60 chaperonin heterodimer > subunit beta (6)
